# Biotin metabolism - Acetobacter pasteurianus IFO 3283-07
KEGG pathway apu00780
Organism: Acetobacter pasteurianus IFO 3283-07 (Prokaryotes > Bacteria > Alphaproteobacteria > Acetobacter)
The steps and any description are KEGG's general ones. This genome's genes are matched to them by orthology.
Class: Metabolism > Metabolism of cofactors and vitamins

Biotin (vitamin H or vitamin B7) is the essential cofactor of biotin-dependent carboxylases, such as pyruvate carboxylase and acetyl-CoA carboxylase. Mammals cannot synthesize biotin, while in bacteria, fungi, and plants it is synthesized from pimelate thioester through different pathways. In E. coli and many organisms, pimelate thioester is derived from malonyl-ACP. The pathway starts with the methylation to malonyl-ACP methyl ester, followed by the fatty acid chain elongation cycle to form pimeloyl-ACP methyl ester, which is then demethylated to form pimeloyl-ACP. Pimeloyl-ACP is converted to biotin through the final four steps in the biotin bicyclic ring assembly, which are conserved among biotin-producing organisms. In B. subtilis, biotin is derived from pimeloyl-ACP formed by oxidative cleavage of long-chain acyl-ACPs. Some bacteria synthesize biotin from pimeloyl-CoA derived from pimelate. Biotin is covalently attached to biotin-dependent carboxylase by biotin protein ligase, also known as holocarboxylase synthase in mammals, to form an active holocarboxylase. After degradation of the biotinylated carboxylase into biocytin, it is further degraded by biotinidase to release free biotin, which is recycled in holocarboxylase synthesis. Biotin is catabolized by beta-oxidation of the valeric acid side chain or oxidation of sulfur in the heterocyclic ring.

[Pimeloyl-ACP biosynthesis, BioC-BioH pathway, malonyl-ACP => pimeloyl-ACP (module M00572, complete in this genome)]
1. Malonyl-[acyl-carrier protein] => Malonyl-[acp] methyl ester. Reaction R09543. No gene is listed for this step.
2. Malonyl-[acp] methyl ester => 3-Ketoglutaryl-[acp] methyl ester. Malonyl-[acp] methyl ester + Malonyl-[acyl-carrier protein] <=> 3-Ketoglutaryl-[acp] methyl ester + CO2 + Acyl-carrier protein (R10115, EC 2.3.1.179). Catalysed by 3-oxoacyl-[acyl-carrier-protein] synthase II: APA07_11730.
3. 3-Ketoglutaryl-[acp] methyl ester => 3-Hydroxyglutaryl-[acp] methyl ester. 3-Ketoglutaryl-[acp] methyl ester + NADPH + H+ <=> 3-Hydroxyglutaryl-[acp] methyl ester + NADP+ (R10116, EC 1.1.1.100). Catalysed by 3-oxoacyl-[acyl-carrier protein] reductase: APA07_03300, APA07_22030, APA07_11750, APA07_41590, APA07_05720.
4. 3-Hydroxyglutaryl-[acp] methyl ester => Enoylglutaryl-[acp] methyl ester. 3-Hydroxyglutaryl-[acp] methyl ester <=> Enoylglutaryl-[acp] methyl ester + H2O (R10117, EC 4.2.1.59). Catalysed by 3-hydroxyacyl-[acyl-carrier-protein] dehydratase: fabZ (APA07_06590).
5. Enoylglutaryl-[acp] methyl ester => Glutaryl-[acp] methyl ester. Enoylglutaryl-[acp] methyl ester + NADPH + H+ <=> Glutaryl-[acp] methyl ester + NADP+ (R10118, EC 1.3.1.10). Catalysed by enoyl-[acyl-carrier protein] reductase I: APA07_11520.
6. Glutaryl-[acp] methyl ester => 3-Ketopimeloyl-[acp] methyl ester. Glutaryl-[acp] methyl ester + Malonyl-[acyl-carrier protein] <=> 3-Ketopimeloyl-[acp] methyl ester + CO2 + Acyl-carrier protein (R10119, EC 2.3.1.179). Catalysed by 3-oxoacyl-[acyl-carrier-protein] synthase II: APA07_11730.
7. 3-Ketopimeloyl-[acp] methyl ester => 3-Hydroxypimeloyl-[acp] methyl ester. 3-Ketopimeloyl-[acp] methyl ester + NADPH + H+ <=> 3-Hydroxypimeloyl-[acp] methyl ester + NADP+ (R10120, EC 1.1.1.100). Catalysed by 3-oxoacyl-[acyl-carrier protein] reductase: APA07_03300, APA07_22030, APA07_11750, APA07_41590, APA07_05720.
8. 3-Hydroxypimeloyl-[acp] methyl ester => Enoylpimeloyl-[acp] methyl ester. 3-Hydroxypimeloyl-[acp] methyl ester <=> Enoylpimeloyl-[acp] methyl ester + H2O (R10121, EC 4.2.1.59). Catalysed by 3-hydroxyacyl-[acyl-carrier-protein] dehydratase: fabZ.
9. Enoylpimeloyl-[acp] methyl ester => Pimeloyl-[acyl-carrier protein] methyl ester. Enoylpimeloyl-[acp] methyl ester + NADPH + H+ <=> Pimeloyl-[acyl-carrier protein] methyl ester + NADP+ (R10122, EC 1.3.1.10). Catalysed by enoyl-[acyl-carrier protein] reductase I: APA07_11520.
10. Pimeloyl-[acyl-carrier protein] methyl ester => Pimeloyl-[acyl-carrier protein]. Pimeloyl-[acyl-carrier protein] methyl ester + H2O <=> Pimeloyl-[acyl-carrier protein] + Methanol (R09725, EC 3.1.1.85). Catalysed by pimeloyl-[acyl-carrier protein] methyl ester esterase: APA07_10920.

[Biotin biosynthesis, pimeloyl-ACP/CoA => biotin (module M00123, complete in this genome)]
1. Pimeloyl-[acyl-carrier protein] => 8-Amino-7-oxononanoate. Pimeloyl-[acyl-carrier protein] + L-Alanine <=> 8-Amino-7-oxononanoate + Acyl-carrier protein + CO2 (R10124, EC 2.3.1.47). Catalysed by 8-amino-7-oxononanoate synthase: APA07_10910, APA07_16060.
2. New starting compound: Pimeloyl-CoA => 8-Amino-7-oxononanoate. Pimeloyl-CoA + L-Alanine <=> 8-Amino-7-oxononanoate + CoA + CO2 (R03210, EC 2.3.1.47). Catalysed by 8-amino-7-oxononanoate synthase: APA07_10910, APA07_16060.
3. 8-Amino-7-oxononanoate => 7,8-Diaminononanoate. S-Adenosyl-L-methionine + 8-Amino-7-oxononanoate <=> S-Adenosyl-4-methylthio-2-oxobutanoate + 7,8-Diaminononanoate (R03231, EC 2.6.1.62). Catalysed by adenosylmethionine---8-amino-7-oxononanoate aminotransferase: APA07_10900.
4. 7,8-Diaminononanoate => Dethiobiotin. ATP + 7,8-Diaminononanoate + CO2 <=> ADP + Orthophosphate + Dethiobiotin (R03182, EC 6.3.3.3). Catalysed by dethiobiotin synthetase: APA07_10930.
5. Dethiobiotin => Biotin. Dethiobiotin + Sulfur donor + 2 S-Adenosyl-L-methionine + 2 e- + 2 H+ <=> Biotin + 2 L-Methionine + 2 5'-Deoxyadenosine (R01078, EC 2.8.1.6). Catalysed by biotin synthase: APA07_11590.

[Further reactions]
- 8-Amino-7-(carboxyamino)nonanoate => Dethiobiotin. 8-Amino-7-(carboxyamino)nonanoate + ATP <=> Dethiobiotin + ADP + Orthophosphate (R12934, EC 6.3.3.3). Catalysed by dethiobiotin synthetase: APA07_10930.
- Biotin => Biotinyl-5'-AMP. ATP + Biotin <=> Diphosphate + Biotinyl-5'-AMP (R01074, EC 6.3.4.15). Catalysed by BirA family transcriptional regulator, biotin operon repressor / biotin---[acetyl-CoA-carboxylase] ligase: APA07_16300.
- Biotinyl-5'-AMP => Holo-[carboxylase]. Biotinyl-5'-AMP + Apo-[carboxylase] <=> AMP + Holo-[carboxylase] (R05145, EC 6.3.4.15). Catalysed by BirA family transcriptional regulator, biotin operon repressor / biotin---[acetyl-CoA-carboxylase] ligase: APA07_16300.

[Compounds on the reference map, across all species]
L-Lysine; Urea; Biotin; Acyl-[acyl-carrier protein]; 7,8-Diaminononanoate; Pimeloyl-CoA; 8-Amino-7-oxononanoate; Malonyl-[acyl-carrier protein]; Biotinyl-CoA; Dethiobiotin; Pimelate; Biocytin; Biotinyl-5'-AMP; Holo-[carboxylase]; Malonyl-[acp] methyl ester; Pimeloyl-[acyl-carrier protein]; Pimeloyl-[acyl-carrier protein] methyl ester; 3-Ketoglutaryl-[acp] methyl ester; 3-Hydroxyglutaryl-[acp] methyl ester; Enoylglutaryl-[acp] methyl ester; Glutaryl-[acp] methyl ester; 3-Ketopimeloyl-[acp] methyl ester; 3-Hydroxypimeloyl-[acp] methyl ester; Enoylpimeloyl-[acp] methyl ester; Bisnorbiotin; Tetranorbiotin; Biotin sulfoxide; Biotin sulfone

[Modules complete in this genome]
- Biotin biosynthesis, pimeloyl-ACP/CoA => biotin (M00123)
- Pimeloyl-ACP biosynthesis, BioC-BioH pathway, malonyl-ACP => pimeloyl-ACP (M00572)
